Phospholipid metabolism in Candidatus Atelocyanobacterium thalassa isolate ALOHA

Class: Lipid metabolism. Proteins placed by automatic annotation (unreviewed entries).

Member: acyl phosphate:glycerol-3-phosphate acyltransferase (EC 2.3.1.275). Genes: plsY (UCYN_03550, D3ENP5)
  an acyl phosphate + sn-glycerol 3-phosphate = a 1-acyl-sn-glycero-3-phosphate + phosphate [RHEA:34075]
Member: phosphate acyltransferase (EC 2.3.1.274). Genes: plsX (UCYN_01130, D3EN16)
  a fatty acyl-[ACP] + phosphate = an acyl phosphate + holo-[ACP] [RHEA:42292]
